# Glycosaminoglycan biosynthesis - chondroitin sulfate / dermatan sulfate - Phoxinus phoxinus (Eurasian minnow)
KEGG pathway pphx00532
Organism: Phoxinus phoxinus (Eurasian minnow)
Genes are placed on KEGG's reference pathway by orthology. The organism may not use every step.
Only part of this genome's gene assignments is listed here.
Class: Metabolism > Glycan biosynthesis and metabolism

Reactions
- (Xyl)1 (Ser)1 => (Gal)1 (Xyl)1 (Ser)1. UDP-D-galactose + G00154 <=> UDP + G00155 (R05926, EC 2.4.1.133). Catalysed by xylosylprotein 4-beta-galactosyltransferase: b4galt7 (307008585).

Other genes on the map
- chst11 (307003989): chondroitin 4-sulfotransferase 11 [K01017; EC 2.8.2.5]
